# Glycosphingolipid biosynthesis - ganglio series - Daphnia pulicaria
KEGG pathway dpz00604
Organism: Daphnia pulicaria (Eukaryotes > Animals > other Arthropods > Crustaceans)
Projected from a reference pathway through KEGG orthologs, so not all of it need apply to this organism.
Class: Metabolism > Glycan biosynthesis and metabolism

## Reactions
- GM1 => GM2. GM1 + H2O <=> GM2 + D-Galactose (R06010, EC 3.2.1.23). Catalysed by beta-galactosidase: 124333520.
- GM2 => GM3. GM2 + H2O <=> GM3 + N-Acetyl-D-galactosamine (R06004, EC 3.2.1.52). Catalysed by hexosaminidase: 124315892, 124316204, 124326236, Hexo1 (124311811), 124343196.

## Other genes on the map
- 124314083: acetyl-coenzyme A transporter 1-like [K03372; EC 2.3.1.-]

## Compounds on the reference map, across all species
Lactosylceramide; GM3; GM2; GM1; GD1a; GT1a; GD3; GD2; GD1b; GT1b; GQ1b; GT3; GT2; GT1c; GQ1c; GP1c; GA2; Asialo-GM1; GM1b; GD1c; GD1a; GT1aalpha; GQ1balpha; GM2alpha; GM1alpha; GD1beta; Fucosyl-GM1; N-Acetylgalactosaminyl GM1b; N-Acetylgalactosaminyl GD1a; 9-O-Acetylated GD3; 9-O-Acetylated GT3

## Related pathways
- Sphingolipid metabolism
